Organism: Gossypium hirsutum
Source: MapMan bin assignment (PLAZA 5.0)

Genes assigned to this bin (4):
Gohir.A05G129515 Gohir.A09G083200 Gohir.D05G129000 Gohir.D09G083200

MapMan bin: Carbohydrate metabolism > starch metabolism > granule initiation > initiation factor (MFP1)
Identifier: 3.2.1.4
Parent bin: Carbohydrate metabolism > starch metabolism > granule initiation
